Lysine biosynthesis - Proteus terrae subsp. cibarius
KEGG pathway pcib00300
Organism: Proteus terrae subsp. cibarius (Prokaryotes > Bacteria > Enterobacteria > Proteus)
Genes are placed on KEGG's reference pathway by orthology. The organism may not use every step.
Class: Metabolism > Amino acid metabolism

Lysine biosynthesis, succinyl-DAP pathway, aspartate => lysine (module M00016, complete in this genome)
Step 1: L-Aspartate => 4-Phospho-L-aspartate. ATP + L-Aspartate <=> ADP + 4-Phospho-L-aspartate (R00480, EC 2.7.2.4). Catalysed by aspartate kinase: lysC (F9282_17915); bifunctional aspartokinase / homoserine dehydrogenase 1: thrA (F9282_02830); bifunctional aspartokinase / homoserine dehydrogenase 2: F9282_00455.
Step 2: 4-Phospho-L-aspartate => L-Aspartate 4-semialdehyde. L-Aspartate 4-semialdehyde + Orthophosphate + NADP+ <=> 4-Phospho-L-aspartate + NADPH + H+ (R02291, EC 1.2.1.11). Catalysed by aspartate-semialdehyde dehydrogenase: asd (F9282_00035).
Step 3: L-Aspartate 4-semialdehyde => (2S,4S)-4-Hydroxy-2,3,4,5-tetrahydrodipicolinate. L-Aspartate 4-semialdehyde + Pyruvate <=> (2S,4S)-4-Hydroxy-2,3,4,5-tetrahydrodipicolinate + H2O (R10147, EC 4.3.3.7). Catalysed by 4-hydroxy-tetrahydrodipicolinate synthase: F9282_05345, dapA (F9282_11355), F9282_18785.
Step 4: (2S,4S)-4-Hydroxy-2,3,4,5-tetrahydrodipicolinate => 2,3,4,5-Tetrahydrodipicolinate. 2,3,4,5-Tetrahydrodipicolinate + NAD+ + H2O <=> (2S,4S)-4-Hydroxy-2,3,4,5-tetrahydrodipicolinate + NADH + H+ (R04198, EC 1.17.1.8). Catalysed by 4-hydroxy-tetrahydrodipicolinate reductase: dapB (F9282_02930). Alternatively: 2,3,4,5-Tetrahydrodipicolinate + NADP+ + H2O <=> (2S,4S)-4-Hydroxy-2,3,4,5-tetrahydrodipicolinate + NADPH + H+ (R04199, EC 1.17.1.8). Catalysed by 4-hydroxy-tetrahydrodipicolinate reductase: dapB.
Step 5: 2,3,4,5-Tetrahydrodipicolinate => N-Succinyl-2-L-amino-6-oxoheptanedioate. Succinyl-CoA + 2,3,4,5-Tetrahydrodipicolinate + H2O <=> CoA + N-Succinyl-2-L-amino-6-oxoheptanedioate (R04365, EC 2.3.1.117). Catalysed by 2,3,4,5-tetrahydropyridine-2,6-dicarboxylate N-succinyltransferase: dapD (F9282_15325).
Step 6: N-Succinyl-2-L-amino-6-oxoheptanedioate <=> N-Succinyl-LL-2,6-diaminoheptanedioate. N-Succinyl-LL-2,6-diaminoheptanedioate + 2-Oxoglutarate <=> N-Succinyl-2-L-amino-6-oxoheptanedioate + L-Glutamate (R04475, EC 2.6.1.17). Catalysed by acetylornithine/N-succinyldiaminopimelate aminotransferase: F9282_18265.
Step 7: N-Succinyl-LL-2,6-diaminoheptanedioate => LL-2,6-Diaminoheptanedioate. N-Succinyl-LL-2,6-diaminoheptanedioate + H2O <=> Succinate + LL-2,6-Diaminoheptanedioate (R02734, EC 3.5.1.18). Catalysed by succinyl-diaminopimelate desuccinylase: dapE (F9282_11295).
Step 8: LL-2,6-Diaminoheptanedioate <=> meso-2,6-Diaminoheptanedioate (R02735, EC 5.1.1.7). Catalysed by diaminopimelate epimerase: dapF (F9282_01080).
Step 9: meso-2,6-Diaminoheptanedioate => L-Lysine. meso-2,6-Diaminoheptanedioate <=> L-Lysine + CO2 (R00451, EC 4.1.1.20). Catalysed by diaminopimelate decarboxylase: lysA (F9282_04250).

Further reactions
* L-2-Amino-6-oxoheptanedioate <=> meso-2,6-Diaminoheptanedioate. meso-2,6-Diaminoheptanedioate + NADP+ + H2O <=> L-2-Amino-6-oxoheptanedioate + Ammonia + NADPH + H+ (R02755, EC 1.4.1.16). Catalysed by diaminopimelate dehydrogenase: F9282_03540.
* meso-2,6-Diaminoheptanedioate => UDP-N-acetylmuramoyl-L-alanyl-gamma-D-glutamyl-meso-2,6-diaminopimelate. ATP + UDP-N-acetylmuramoyl-L-alanyl-D-glutamate + meso-2,6-Diaminoheptanedioate <=> ADP + Orthophosphate + UDP-N-acetylmuramoyl-L-alanyl-gamma-D-glutamyl-meso-2,6-diaminopimelate (R02788, EC 6.3.2.13). Catalysed by UDP-N-acetylmuramoyl-L-alanyl-D-glutamate--2,6-diaminopimelate ligase: murE (F9282_13870).
* UDP-N-acetylmuramoyl-L-alanyl-gamma-D-glutamyl-meso-2,6-diaminopimelate => UDP-N-acetylmuramoyl-L-alanyl-D-glutamyl-6-carboxy-L-lysyl-D-alanyl-D-alanine. ATP + UDP-N-acetylmuramoyl-L-alanyl-gamma-D-glutamyl-meso-2,6-diaminopimelate + D-Alanyl-D-alanine <=> ADP + Orthophosphate + UDP-N-acetylmuramoyl-L-alanyl-D-glutamyl-6-carboxy-L-lysyl-D-alanyl-D-alanine (R04617, EC 6.3.2.10). Catalysed by UDP-N-acetylmuramoyl-tripeptide--D-alanyl-D-alanine ligase: murF (F9282_13865).
* L-Homoserine <=> L-Aspartate 4-semialdehyde. L-Homoserine + NAD+ <=> L-Aspartate 4-semialdehyde + NADH + H+ (R01773, EC 1.1.1.3). Catalysed by bifunctional aspartokinase / homoserine dehydrogenase 1: thrA; bifunctional aspartokinase / homoserine dehydrogenase 2: F9282_00455.
* L-Homoserine <=> L-Aspartate 4-semialdehyde. L-Homoserine + NADP+ <=> L-Aspartate 4-semialdehyde + NADPH + H+ (R01775, EC 1.1.1.3). Catalysed by bifunctional aspartokinase / homoserine dehydrogenase 1: thrA; bifunctional aspartokinase / homoserine dehydrogenase 2: F9282_00455.

Modules complete in this genome
* Lysine biosynthesis, DAP dehydrogenase pathway, aspartate => lysine (M00526)
* Lysine biosynthesis, succinyl-DAP pathway, aspartate => lysine (M00016)
